Sorghum bicolor: enzymatic reactions outside pathways, no EC number

Source: SorghumBicolorCyc

Reactions:
- 30-oxoobtusifoliol + dioxygen + a reduced [NADPH-hemoprotein reductase] => 4α-methyl-5α-ergosta-8,14,24(28)-trien-3β-ol + formate + H2O + an oxidized [NADPH-hemoprotein reductase] + H+ (RXN-19833)
   enzyme: obtusifoliol 14α-demethylase, encoded by Sobic.009G178000, Sobic.007G137300, Sobic.001G386700
- 30-hydroxyobtusifoliol + dioxygen + a reduced [NADPH-hemoprotein reductase] => 30-oxoobtusifoliol + 2 H2O + an oxidized [NADPH-hemoprotein reductase] (RXN-19832)
   enzyme: obtusifoliol 14α-demethylase, encoded by Sobic.009G178000, Sobic.007G137300, Sobic.001G386700
- obtusifoliol + dioxygen + a reduced [NADPH-hemoprotein reductase] => 30-hydroxyobtusifoliol + H2O + an oxidized [NADPH-hemoprotein reductase] (RXN-19831)
   enzyme: obtusifoliol 14α-demethylase, encoded by Sobic.009G178000, Sobic.007G137300, Sobic.001G386700
